MapMan bin: Lipid metabolism > lipid droplet-associated activities
Species: Lonicera japonica
Database: MapMan bin assignment (PLAZA 5.0)
Identifier: 5.9
Parent bin: Lipid metabolism
Child terms with annotated genes: Lipid metabolism > lipid droplet-associated activities > lipid droplet biogenesis factor (SEIPIN) (4); Lipid metabolism > lipid droplet-associated activities > lipid droplet structural protein (OLEOSIN/OLO) (9); Lipid metabolism > lipid droplet-associated activities > peroxygenase (CALEOSIN/CLO/PXG) (7); Lipid metabolism > lipid droplet-associated activities > dehydrogenase (STEROLEOSIN/SLO/HSD) (15); Lipid metabolism > lipid droplet-associated activities > associated factor (LDAP) (8); Lipid metabolism > lipid droplet-associated activities > associated factor (LDIP) (2); Lipid metabolism > lipid droplet-associated activities > associated factor (OBAP) (4)

Lipid metabolism > lipid droplet-associated activities > lipid droplet biogenesis factor (SEIPIN) (4):
Lj1A1177T98, Lj1A826G60, Lj2A316T70, Lj3A637T23

Lipid metabolism > lipid droplet-associated activities > lipid droplet structural protein (OLEOSIN/OLO) (9):
Lj2P226T37, Lj9P215T11, Lj1P975T23, Lj8C47T8, Lj8P565T8, Lj5P128T47, Lj5P141T66, Lj7P598T21, Lj9P432T54

Lipid metabolism > lipid droplet-associated activities > peroxygenase (CALEOSIN/CLO/PXG) (7):
Lj2A44T77, Lj3A657T34, Lj3A659T8, Lj3A661T24, Lj3C658T5, Lj3C865T13, Lj6C739T5

Lipid metabolism > lipid droplet-associated activities > dehydrogenase (STEROLEOSIN/SLO/HSD) (15):
- Lj1C672T0
- Lj1A673T42
- Lj1A674T84
- Lj9A481T49
- Lj1A670G40
- Lj6A831G20
- Lj9C481T9
- Lj3C1073T4
- Lj9A700T93
- Lj1C674T11
- Lj4A653G10
- Lj1A673T41
- Lj9C481T7
- Lj6C831T0
- Lj1A672T41

Lipid metabolism > lipid droplet-associated activities > associated factor (LDAP) (8):
Lj1A28T43, Lj3C1068T4, Lj5A421T58, Lj6A826T52, Lj6A826T53, Lj6C826T5, Lj9C145T3, Lju2527A1T29

Lipid metabolism > lipid droplet-associated activities > associated factor (LDIP) (2):
- Lj2A514G44
- Lj4A255T23

Lipid metabolism > lipid droplet-associated activities > associated factor (OBAP) (4):
Lj6A129T20, Lj2C314T10, Lj1C1178G5, Lj2A314T78
